Pate2
Organism: Mus musculus (translated from human by orthology)
Evidence: text mining, prediction, high-throughput screens or automatic expansion of pathway diagrams; not curated as such by hand
Identifier: Q3UW31
Protein name: Prostate and testis expressed protein 2

Text-mined or predicted regulation:
- Transcription factors without a cited paper, each regulates transcription of Pate2: E2f1, Egr1 [PAZAR, DoRothEA confidence D]